Pyrimidine metabolism - Bartonella bennetti
KEGG pathway bben00240
Organism: Bartonella bennetti (Prokaryotes > Bacteria > Alphaproteobacteria > Bartonella)
Projected from a reference pathway through KEGG orthologs, so not all of it need apply to this organism.
Only part of this genome's gene assignments is listed here.
Class: Metabolism > Nucleotide metabolism

Reactions:
L-Glutamine => Carbamoyl phosphate. 2 ATP + L-Glutamine + HCO3- + H2O <=> 2 ADP + Orthophosphate + L-Glutamate + Carbamoyl phosphate (R00575, EC 6.3.5.5). Catalysed by carbamoyl-phosphate synthase large subunit: carB (ACJTDF_05045); carbamoyl-phosphate synthase small subunit: carA (ACJTDF_05040).
Orotate + 5-Phospho-alpha-D-ribose 1-diphosphate <=> Orotidine 5'-phosphate. Orotidine 5'-phosphate + Diphosphate <=> Orotate + 5-Phospho-alpha-D-ribose 1-diphosphate (R01870, EC 2.4.2.10). Catalysed by orotate phosphoribosyltransferase: pyrE (ACJTDF_04225).
dTMP => dTDP. ATP + dTMP <=> ADP + dTDP (R02094, EC 2.7.4.9). Catalysed by dTMP kinase: tmk (ACJTDF_03295).
dUMP => dUDP. ATP + dUMP <=> ADP + dUDP (R02098, EC 2.7.4.9). Catalysed by dTMP kinase: tmk.
dTTP => dTMP. dTTP + H2O <=> dTMP + Diphosphate (R11323, EC 3.6.1.9). Catalysed by nucleoside triphosphate diphosphatase: mazG (ACJTDF_02680).
UTP => UMP. UTP + H2O <=> UMP + Diphosphate (R00662, EC 3.6.1.9). Catalysed by nucleoside triphosphate diphosphatase: mazG.
CTP => CMP. CTP + H2O <=> CMP + Diphosphate (R00515, EC 3.6.1.9). Catalysed by nucleoside triphosphate diphosphatase: mazG.
